Streptomycin biosynthesis - Achromobacter denitrificans
KEGG pathway adt00521
Organism: Achromobacter denitrificans (Prokaryotes > Bacteria > Betaproteobacteria > Achromobacter)
Genes are placed on KEGG's reference pathway by orthology. The organism may not use every step.
Class: Metabolism > Biosynthesis of other secondary metabolites

## dTDP-L-Rha biosynthesis, Glc-1P => dTDP-L-Rha (module M00793, complete in this genome)
1) D-Glucose 1-phosphate => dTDP-glucose. dTTP + D-Glucose 1-phosphate <=> Diphosphate + dTDP-glucose (R02328, EC 2.7.7.24). Catalysed by glucose-1-phosphate thymidylyltransferase: APT56_27415.
2) dTDP-glucose => dTDP-4-oxo-6-deoxy-D-glucose. dTDP-glucose <=> dTDP-4-oxo-6-deoxy-D-glucose + H2O (R06513, EC 4.2.1.46). Catalysed by dTDP-glucose 4,6-dehydratase: APT56_27420.
3) dTDP-4-oxo-6-deoxy-D-glucose <=> dTDP-4-dehydro-beta-L-rhamnose (R06514, EC 5.1.3.13). Catalysed by dTDP-4-dehydrorhamnose 3,5-epimerase: APT56_27410.
4) dTDP-4-dehydro-beta-L-rhamnose => dTDP-L-rhamnose. dTDP-L-rhamnose + NADP+ <=> dTDP-4-dehydro-beta-L-rhamnose + NADPH + H+ (R02777, EC 1.1.1.133). Catalysed by dTDP-4-dehydrorhamnose reductase: APT56_09965.

## Further reactions
  D-Glucose 1-phosphate <=> D-Glucose 6-phosphate (R08639, EC 5.4.2.2). Catalysed by phosphomannomutase / phosphoglucomutase: APT56_19905, APT56_24625.
  1D-myo-Inositol 3-phosphate => myo-Inositol. 1D-myo-Inositol 3-phosphate + H2O <=> myo-Inositol + Orthophosphate (R01187, EC 3.1.3.25). Catalysed by myo-inositol-1(or 4)-monophosphatase: APT56_04465, APT56_20285.

## Modules complete in this genome
  dTDP-L-Rha biosynthesis, Glc-1P => dTDP-L-Rha (M00793)
